Organism: Homo sapiens

Components:
- PLK1 (Serine/threonine-protein kinase PLK1, UniProt P53350)
- BORA (Protein aurora borealis, UniProt Q6PGQ7)

hu.MAP: huMAP3_05221.1
Evidence: machine learning method evidence used in automatic assertion (ECO:0008004)

Complex: Predicted complex BORA-PLK1
Complex Portal accession: CPX-17085